Pathway: Amino sugar and nucleotide sugar metabolism - Malassezia globosa
KEGG pathway mgl00520
Organism: Malassezia globosa (Eukaryotes > Fungi > Basidiomycetes > Malasseziomycetes)
The steps and any description are KEGG's general ones. This genome's genes are matched to them by orthology.
Class: Metabolism > Carbohydrate metabolism

UDP-Glc biosynthesis, Glc => UDP-Glc (module M00549, complete in this genome):
(1) alpha-D-Glucose => alpha-D-Glucose 6-phosphate. ATP + alpha-D-Glucose <=> ADP + alpha-D-Glucose 6-phosphate (R01786, EC 2.7.1.1). Catalysed by hexokinase: MGL_1289.
(2) alpha-D-Glucose 6-phosphate <=> D-Glucose 1-phosphate. D-Glucose 1-phosphate <=> alpha-D-Glucose 6-phosphate (R00959, EC 5.4.2.2). Catalysed by phosphoglucomutase: MGL_1163.
(3) D-Glucose 1-phosphate <=> UDP-glucose. UTP + D-Glucose 1-phosphate <=> Diphosphate + UDP-glucose (R00289, EC 2.7.7.9). Catalysed by UTP--glucose-1-phosphate uridylyltransferase: MGL_1459.

GDP-Man biosynthesis, Man => GDP-Man (module M01015, complete in this genome):
(1) D-Mannose => D-Mannose 6-phosphate. ATP + D-Mannose <=> ADP + D-Mannose 6-phosphate (R01326, EC 2.7.1.1). Catalysed by hexokinase: MGL_1289.
(2) D-Mannose 6-phosphate <=> D-Mannose 1-phosphate (R01818, EC 5.4.2.8). Catalysed by phosphomannomutase: MGL_1880.
(3) D-Mannose 1-phosphate <=> GDP-mannose. GTP + D-Mannose 1-phosphate <=> Diphosphate + GDP-mannose (R00885, EC 2.7.7.13). Catalysed by mannose-1-phosphate guanylyltransferase: MGL_0079.

UDP-Gal biosynthesis, Gal => UDP-Gal (module M00554, complete in this genome):
(1) alpha-D-Galactose => alpha-D-Galactose 1-phosphate. ATP + alpha-D-Galactose <=> ADP + alpha-D-Galactose 1-phosphate (R01092, EC 2.7.1.6). Catalysed by galactokinase: MGL_0111.
(2) alpha-D-Galactose 1-phosphate <=> UDP-alpha-D-galactose. UDP-glucose + alpha-D-Galactose 1-phosphate <=> D-Glucose 1-phosphate + UDP-alpha-D-galactose (R00955, EC 2.7.7.12). Catalysed by UDPglucose--hexose-1-phosphate uridylyltransferase: MGL_2269.

UDP-Galf biosynthesis, UDP-Glc => UDP-Galf (module M01004, complete in this genome):
(1) UDP-glucose <=> UDP-alpha-D-galactose (R00291, EC 5.1.3.2). Catalysed by UDP-glucose 4-epimerase: MGL_2144.
(2) UDP-alpha-D-galactose <=> UDP-alpha-D-galactofuranose (R00505, EC 5.4.99.9). Catalysed by UDP-galactopyranose mutase: MGL_1288.

UDP-GlcNAc biosynthesis, eukaryotes, Fru-6P => UDP-GlcNAc (module M00892, partly present):
(1) D-Fructose 6-phosphate => D-Glucosamine 6-phosphate. L-Glutamine + D-Fructose 6-phosphate <=> L-Glutamate + D-Glucosamine 6-phosphate (R00768, EC 2.6.1.16). Catalysed by glutamine---fructose-6-phosphate transaminase (isomerizing): MGL_2940.
(2) D-Glucosamine 6-phosphate => N-Acetyl-D-glucosamine 6-phosphate. Reaction R02058. No gene is listed for this step.
(3) N-Acetyl-D-glucosamine 6-phosphate <=> N-Acetyl-alpha-D-glucosamine 1-phosphate (R08193, EC 5.4.2.3). Catalysed by phosphoacetylglucosamine mutase: MGL_1956.
(4) N-Acetyl-alpha-D-glucosamine 1-phosphate => UDP-N-acetyl-alpha-D-glucosamine. UTP + N-Acetyl-alpha-D-glucosamine 1-phosphate <=> Diphosphate + UDP-N-acetyl-alpha-D-glucosamine (R00416, EC 2.7.7.23). Catalysed by UDP-N-acetylglucosamine/UDP-N-acetylgalactosamine diphosphorylase: MGL_0007.

Further reactions:
- N-Acetyl-alpha-D-galactosamine 1-phosphate <=> UDP-N-acetyl-D-galactosamine. UTP + N-Acetyl-alpha-D-galactosamine 1-phosphate <=> Diphosphate + UDP-N-acetyl-D-galactosamine (R10183, EC 2.7.7.83). Catalysed by UDP-N-acetylglucosamine/UDP-N-acetylgalactosamine diphosphorylase: MGL_0007.
- UDP-glucose => UDP-glucuronate. UDP-glucose + H2O + 2 NAD+ <=> UDP-glucuronate + 2 NADH + 2 H+ (R00286, EC 1.1.1.22). Catalysed by UDPglucose 6-dehydrogenase: MGL_2955.
- D-Fructose 6-phosphate <=> D-Mannose 6-phosphate. D-Mannose 6-phosphate <=> D-Fructose 6-phosphate (R00772, EC 5.3.1.8). Catalysed by mannose-6-phosphate isomerase: MGL_2334.
- UDP-N-acetyl-alpha-D-glucosamine => Chitin. UDP-N-acetyl-alpha-D-glucosamine + Chitin <=> UDP + Chitin (R02335, EC 2.4.1.16). Catalysed by chitin synthase: MGL_1195, MGL_1466, MGL_2139, MGL_2189, MGL_3688, MGL_4248.
- Chitin => N-Acetyl-D-glucosamine. Chitin + H2O <=> N-Acetyl-D-glucosamine + Chitin (R01206, EC 3.2.1.14). Catalysed by chitinase: MGL_1104.
- D-Glucosamine => D-Glucosamine 6-phosphate. ATP + D-Glucosamine <=> ADP + D-Glucosamine 6-phosphate (R01961, EC 2.7.1.1). Catalysed by hexokinase: MGL_1289.
- Chitin => Chitosan. Chitin + n H2O <=> Chitosan + n Acetate (R02333, EC 3.5.1.41). Catalysed by chitin deacetylase: MGL_0816.
- Chitin => Chitobiose. Chitin + H2O <=> Chitobiose + Chitin (R02334, EC 3.2.1.14). Catalysed by chitinase: MGL_1104.
- alpha-D-Glucose 6-phosphate <=> beta-D-Fructose 6-phosphate (R02740, EC 5.3.1.9). Catalysed by glucose-6-phosphate isomerase: MGL_0511.
- alpha-D-Glucose 6-phosphate <=> D-Fructose 6-phosphate (R13199, EC 5.3.1.9). Catalysed by glucose-6-phosphate isomerase: MGL_0511.
- D-Fructose => D-Fructose 6-phosphate. ATP + D-Fructose <=> ADP + D-Fructose 6-phosphate (R00760, EC 2.7.1.1). Catalysed by hexokinase: MGL_1289.

Compounds on the reference map, across all species:
UDP-glucose; D-Glucose; UDP-N-acetyl-alpha-D-glucosamine; UDP-alpha-D-galactose; D-Fructose 6-phosphate; D-Fructose; GDP-mannose; D-Glucose 1-phosphate; CMP-N-acetylneuraminate; N-Acetyl-D-glucosamine; D-Mannose; UDP-glucuronate; D-Xylose; UDP-D-xylose; D-Glucuronate; UDP-N-acetyl-D-galactosamine; D-Arabinose; L-Arabinose; alpha-D-Glucose; N-Acetylneuraminate; D-Mannose 6-phosphate; GDP-L-fucose; D-Glucosamine; D-Galacturonate; D-Glucosamine 6-phosphate; N-Acetyl-D-glucosamine 6-phosphate; GDP-glucose; alpha-D-Galactose 1-phosphate; Chitin; ADP-glucose; CDP-glucose; UDP-D-galacturonate; D-Mannose 1-phosphate; N-Acetyl-D-mannosamine; alpha-D-Glucose 6-phosphate; Pectin; Chitosan; UDP-L-arabinose; GDP-D-mannuronate; alpha-D-Galactose; Ferricytochrome b5; Ferrocytochrome b5; L-Fucose; UDP-N-acetylmuramate; N-Acetyl-D-galactosamine; UDP-N-acetyl-D-mannosamine; CDP-4-dehydro-6-deoxy-D-glucose; GDP-4-dehydro-6-deoxy-D-mannose; UDP-apiose; Chitobiose; CDP-abequose; UDP-L-rhamnose; GDP-L-galactose; 1,4-beta-D-Xylan; Arabinan; N-Acetylmuramate; GDP-6-deoxy-D-talose; L-Fucose 1-phosphate; GDP-6-deoxy-D-mannose; N-Glycoloyl-neuraminate; CDP-3,6-dideoxy-D-glucose; CDP-3,6-dideoxy-D-mannose; CMP-N-glycoloylneuraminate; UDP-alpha-D-galactofuranose; beta-L-Arabinose 1-phosphate; 1-Phospho-alpha-D-galacturonate; UDP-4-dehydro-6-deoxy-D-glucose; N-Acetyl-D-mannosamine 6-phosphate; CDP-4-dehydro-3,6-dideoxy-D-glucose; N-Acetyl-alpha-D-glucosamine 1-phosphate; UDP-N-acetyl-2-amino-2-deoxy-D-glucuronate; UDP-2-acetamido-4-dehydro-2,6-dideoxyglucose; UDP-2-acetamido-4-amino-2,4,6-trideoxy-alpha-D-glucose; UDP-N-acetyl-3-(1-carboxyvinyl)-D-glucosamine; D-Glucuronate 1-phosphate; D-Glucosaminide; alpha-D-Glucosamine 1-phosphate; UDP-N-acetyl-D-mannosaminouronate; N-Acetylneuraminate 9-phosphate; D-Galactosamine 6-phosphate; UDP-6-sulfoquinovose; UDP-N-acetyl-D-galactosaminuronic acid; GDP-L-gulose; UDP-L-Ara4N; UDP-L-Ara4FN; UDP-L-Ara4O; Undecaprenyl phosphate alpha-L-Ara4FN; Undecaprenyl phosphate alpha-L-Ara4N; alpha-D-Arabinopyranose 1-phosphate; N-Acetylmuramic acid 6-phosphate; GDP-D-arabinopyranose; CDP-4-dehydro-3,6-dideoxy-D-glucose epimer; CDP-ascarylose; UDP-4-keto-rhamnose; N-Acetyl-alpha-D-galactosamine 1-phosphate; UDP-L-arabinofuranose; UDP-2,3-diacetamido-2,3-dideoxy-alpha-D-glucuronate; UDP-2,3-diacetamido-2,3-dideoxy-alpha-D-mannuronate; 1,6-Anhydro-N-acetyl-beta-muramate; UDP-2-acetamido-2,6-dideoxy-beta-L-arabino-hexos-4-ulose; UDP-4-amino-4,6-dideoxy-N-acetyl-beta-L-altrosamine; UDP-2,4-bis(acetamido)-2,4,6-trideoxy-beta-L-altropyranose; 2,4-Bis(acetamido)-2,4,6-trideoxy-beta-L-altropyranose; Pseudaminic acid; CMP-pseudaminic acid; UDP-N,N'-diacetylbacillosamine; UDP-2-acetamido-3-amino-2,3-dideoxy-alpha-D-glucuronate; UDP-2-acetamido-2-deoxy-alpha-D-ribo-hex-3-uluronate; N,N'-Diacetyllegionaminate; CMP-N,N'-diacetyllegionaminate; 2,4-Diacetamido-2,4,6-trideoxy-D-mannopyranose; GDP-4-amino-4,6-dideoxy-alpha-D-mannose; GDP-4-acetamido-4,6-dideoxy-alpha-D-mannose; 3-Deoxy-D-glycero-D-galacto-non-2-ulopyranosonate; N-Acetylmuramic acid alpha-1-phosphate; 3-Deoxy-D-glycero-D-galacto-non-2-ulopyranosonate 9-phosphate; CMP-3-deoxy-D-glycero-D-galacto-non-2-ulopyranosonate; alpha-D-Galactosamine 1-phosphate; UDP-N-acetyl-alpha-D-xylosamine

Modules complete in this genome:
- UDP-Glc biosynthesis, Glc => UDP-Glc (M00549)
- UDP-Gal biosynthesis, Gal => UDP-Gal (M00554)
- UDP-Galf biosynthesis, UDP-Glc => UDP-Galf (M01004)
- GDP-Man biosynthesis, Man => GDP-Man (M01015)
- GDP-Man biosynthesis, Fru-6P => GDP-Man (M01000)

Related pathways:
- Glycolysis / Gluconeogenesis; Pentose and glucuronate interconversions; Fructose and mannose metabolism; Galactose metabolism; Ascorbate and aldarate metabolism; Starch and sucrose metabolism; N-Glycan biosynthesis
